Organism: Parerythrobacter jejuensis. Proteins placed by automatic annotation (unreviewed entries).

Member: UDP-N-acetylglucosamine diphosphorylase (EC 2.7.7.23); glucosamine-1-phosphate N-acetyltransferase (EC 2.3.1.157). Genes: glmU (GRI94_13670, A0A845ATE9)
  N-acetyl-alpha-D-glucosamine 1-phosphate + UTP + H(+) = UDP-N-acetyl-alpha-D-glucosamine + diphosphate [RHEA:13509]
  alpha-D-glucosamine 1-phosphate + acetyl-CoA = N-acetyl-alpha-D-glucosamine 1-phosphate + CoA + H(+) [RHEA:13725]

Pathway: LPS lipid A biosynthesis (bacterial outer membrane biogenesis) in Parerythrobacter jejuensis.
